MapMan bin: Amino acid metabolism > biosynthesis > serine family > cysteine > O-acetylserine sulfydrylase (OASS)
Species: Populus trichocarpa
Database: MapMan bin assignment (PLAZA 5.0)
Identifier: 4.1.4.2.2
Parent bin: Amino acid metabolism > biosynthesis > serine family > cysteine

Genes assigned to this bin (5):
LOC18098924 LOC18098926 LOC18104598 LOC18110977 LOC7473407
